Association of TriC/CCT with target proteins during biosynthesis

Organism: Dictyostelium discoideum
Source: Reactome R-DDI-390471

Inferred computationally, by protein orthology, from the curated human pathway; names of forms and residue numbers follow that pathway's proteins.

References, PMID: 19011634

Part of: Chaperonin-mediated protein folding

Steps:

(1) Association of CCT/TriC with sphingosine kinase 1
Inputs: CCT/TRiC:ADP + Homologues of SPHK1
Outputs: CCT/TRiC:ADP:Sphingosine kinase 1
Compartment: cytosol
Where:
  CCT/TRiC:ADP = complex of CCT5, CCT4, CCT8, CCT2, CCT7, CCT6, TCP1, CCT3, 8 ADP
  CCT6 = any of cct6(2-531), Homologues of CCT6B
  Homologues of CCT6B = any of CCT6B (DDB_G0269736), cct6(1-530)
  Homologues of SPHK1 = any of SPHK1 (sgkB), sgkC(1-384), SPHK1 (sgkA)
  CCT/TRiC:ADP:Sphingosine kinase 1 = complex of CCT/TRiC:ADP, Homologues of SPHK1
References, PMID: 18775504

Participating genes (12): DDB_G0269736, cct2, cct3, cct4, cct5, cct6, cct7, cct8, sgkA, sgkB, sgkC, tcp1